# Purine metabolism - Flavobacterium cerinum
KEGG pathway fcu00230
Organism: Flavobacterium cerinum (Prokaryotes > Bacteria > Bacteroidota > Flavobacterium)
Genes are placed on KEGG's reference pathway by orthology. The organism may not use every step.
Class: Metabolism > Nucleotide metabolism

De novo purine biosynthesis, PRPP + glutamine => IMP (module M00048, complete in this genome)
Step 1: 5-Phospho-alpha-D-ribose 1-diphosphate + L-Glutamine => 5-Phosphoribosylamine. 5-Phosphoribosylamine + Diphosphate + L-Glutamate <=> L-Glutamine + 5-Phospho-alpha-D-ribose 1-diphosphate + H2O (R01072, EC 2.4.2.14). Catalysed by amidophosphoribosyltransferase: NOX80_02655.
Step 2: 5-Phosphoribosylamine => 5'-Phosphoribosylglycinamide. ATP + 5-Phosphoribosylamine + Glycine <=> ADP + Orthophosphate + 5'-Phosphoribosylglycinamide (R04144, EC 6.3.4.13). Catalysed by phosphoribosylamine---glycine ligase: purD (NOX80_03460).
Step 3: 5'-Phosphoribosylglycinamide => 5'-Phosphoribosyl-N-formylglycinamide. 10-Formyltetrahydrofolate + 5'-Phosphoribosylglycinamide <=> Tetrahydrofolate + 5'-Phosphoribosyl-N-formylglycinamide (R04325, EC 2.1.2.2). Catalysed by phosphoribosylglycinamide formyltransferase 1: NOX80_02670. Alternatively: Formate + ATP + 5'-Phosphoribosylglycinamide <=> ADP + Orthophosphate + 5'-Phosphoribosyl-N-formylglycinamide (R06974, EC 6.3.1.21). Catalysed by phosphoribosylglycinamide formyltransferase 2: purT (NOX80_01105).
Step 4: 5'-Phosphoribosyl-N-formylglycinamide => 2-(Formamido)-N1-(5'-phosphoribosyl)acetamidine. ATP + 5'-Phosphoribosyl-N-formylglycinamide + L-Glutamine + H2O <=> ADP + Orthophosphate + 2-(Formamido)-N1-(5'-phosphoribosyl)acetamidine + L-Glutamate (R04463, EC 6.3.5.3). Catalysed by phosphoribosylformylglycinamidine synthase: purL (NOX80_10410).
Step 5: 2-(Formamido)-N1-(5'-phosphoribosyl)acetamidine => Aminoimidazole ribotide. ATP + 2-(Formamido)-N1-(5'-phosphoribosyl)acetamidine <=> ADP + Orthophosphate + Aminoimidazole ribotide (R04208, EC 6.3.3.1). Catalysed by phosphoribosylformylglycinamidine cyclo-ligase: NOX80_16740.
Step 6: Aminoimidazole ribotide => 5-Carboxyamino-1-(5-phospho-D-ribosyl)imidazole. ATP + Aminoimidazole ribotide + HCO3- <=> ADP + Orthophosphate + 5-Carboxyamino-1-(5-phospho-D-ribosyl)imidazole (R07404, EC 6.3.4.18). Catalysed by 5-(carboxyamino)imidazole ribonucleotide synthase: NOX80_06965.
Step 7: 5-Carboxyamino-1-(5-phospho-D-ribosyl)imidazole <=> 1-(5-Phospho-D-ribosyl)-5-amino-4-imidazolecarboxylate (R07405, EC 5.4.99.18). Catalysed by 5-(carboxyamino)imidazole ribonucleotide mutase: purE (NOX80_06960).
Step 8: 1-(5-Phospho-D-ribosyl)-5-amino-4-imidazolecarboxylate <=> 1-(5'-Phosphoribosyl)-5-amino-4-(N-succinocarboxamide)-imidazole. ATP + 1-(5-Phospho-D-ribosyl)-5-amino-4-imidazolecarboxylate + L-Aspartate <=> ADP + Orthophosphate + 1-(5'-Phosphoribosyl)-5-amino-4-(N-succinocarboxamide)-imidazole (R04591, EC 6.3.2.6). Catalysed by phosphoribosylaminoimidazole-succinocarboxamide synthase: NOX80_12540.
Step 9: 1-(5'-Phosphoribosyl)-5-amino-4-(N-succinocarboxamide)-imidazole <=> 1-(5'-Phosphoribosyl)-5-amino-4-imidazolecarboxamide. 1-(5'-Phosphoribosyl)-5-amino-4-(N-succinocarboxamide)-imidazole <=> Fumarate + 1-(5'-Phosphoribosyl)-5-amino-4-imidazolecarboxamide (R04559, EC 4.3.2.2). Catalysed by adenylosuccinate lyase: purB (NOX80_16980).
Step 10: 1-(5'-Phosphoribosyl)-5-amino-4-imidazolecarboxamide => 1-(5'-Phosphoribosyl)-5-formamido-4-imidazolecarboxamide. 10-Formyltetrahydrofolate + 1-(5'-Phosphoribosyl)-5-amino-4-imidazolecarboxamide <=> Tetrahydrofolate + 1-(5'-Phosphoribosyl)-5-formamido-4-imidazolecarboxamide (R04560, EC 2.1.2.3). Catalysed by phosphoribosylaminoimidazolecarboxamide formyltransferase / IMP cyclohydrolase: purH (NOX80_01135).
Step 11: 1-(5'-Phosphoribosyl)-5-formamido-4-imidazolecarboxamide <=> IMP. IMP + H2O <=> 1-(5'-Phosphoribosyl)-5-formamido-4-imidazolecarboxamide (R01127, EC 3.5.4.10). Catalysed by phosphoribosylaminoimidazolecarboxamide formyltransferase / IMP cyclohydrolase: purH.

Guanine ribonucleotide biosynthesis, IMP => GDP,GTP (module M00050, complete in this genome)
Step 1: IMP => Xanthosine 5'-phosphate. IMP + NAD+ + H2O <=> Xanthosine 5'-phosphate + NADH + H+ (R01130, EC 1.1.1.205). Catalysed by IMP dehydrogenase: guaB (NOX80_16990).
Step 2: Xanthosine 5'-phosphate => GMP. ATP + Xanthosine 5'-phosphate + Ammonia <=> AMP + Diphosphate + GMP (R01230, EC 6.3.5.2). Catalysed by GMP synthase (glutamine-hydrolysing): guaA (NOX80_11625). Alternatively: ATP + Xanthosine 5'-phosphate + L-Glutamine + H2O <=> AMP + Diphosphate + GMP + L-Glutamate (R01231, EC 6.3.5.2). Catalysed by GMP synthase (glutamine-hydrolysing): guaA.
Step 3: GMP <=> GDP. ATP + GMP <=> ADP + GDP (R00332, EC 2.7.4.8). Catalysed by guanylate kinase: gmk (NOX80_04105).
Step 4: GDP <=> GTP. ATP + GDP <=> ADP + GTP (R00330, EC 2.7.4.6). Catalysed by nucleoside-diphosphate kinase: NOX80_08595.

Adenine ribonucleotide biosynthesis, IMP => ADP,ATP (module M00049, complete in this genome)
Step 1: IMP => N6-(1,2-Dicarboxyethyl)-AMP. GTP + IMP + L-Aspartate <=> GDP + Orthophosphate + N6-(1,2-Dicarboxyethyl)-AMP (R01135, EC 6.3.4.4). Catalysed by adenylosuccinate synthase: NOX80_17970.
Step 2: N6-(1,2-Dicarboxyethyl)-AMP => AMP. N6-(1,2-Dicarboxyethyl)-AMP <=> Fumarate + AMP (R01083, EC 4.3.2.2). Catalysed by adenylosuccinate lyase: purB.
Step 3: AMP <=> ADP. ATP + AMP <=> 2 ADP (R00127, EC 2.7.4.3). Catalysed by adenylate kinase: NOX80_06985.
Step 4: ADP <=> ATP. ATP + NDP <=> ADP + Nucleoside triphosphate (R00331, EC 2.7.4.6). Catalysed by nucleoside-diphosphate kinase: NOX80_08595.

Deoxyribonucleotide biosynthesis, ADP/GDP/CDP/UDP => dATP/dGTP/dCTP/dUTP (module M00053, complete in this genome)
Step 1: ADP => dADP. dADP + Thioredoxin disulfide + H2O <=> Thioredoxin + ADP (R02017, EC 1.17.4.1). Catalysed by ribonucleoside-diphosphate reductase alpha chain: NOX80_05205, NOX80_16515; ribonucleoside-diphosphate reductase beta chain: NOX80_05200, NOX80_16510.
Step 2: dADP <=> dATP. ATP + dADP <=> ADP + dATP (R01137, EC 2.7.4.6). Catalysed by nucleoside-diphosphate kinase: NOX80_08595.
Step 3: New starting compound: GDP => dGDP. dGDP + Thioredoxin disulfide + H2O <=> GDP + Thioredoxin (R02019, EC 1.17.4.1). Catalysed by ribonucleoside-diphosphate reductase alpha chain: NOX80_05205, NOX80_16515; ribonucleoside-diphosphate reductase beta chain: NOX80_05200, NOX80_16510.
Step 4: dGDP <=> dGTP. ATP + dGDP <=> ADP + dGTP (R01857, EC 2.7.4.6). Catalysed by nucleoside-diphosphate kinase: NOX80_08595.
Step 5: New starting compound: CDP => dCDP. dCDP + Thioredoxin disulfide + H2O <=> Thioredoxin + CDP (R02024, EC 1.17.4.1). Catalysed by ribonucleoside-diphosphate reductase alpha chain: NOX80_05205, NOX80_16515; ribonucleoside-diphosphate reductase beta chain: NOX80_05200, NOX80_16510.
Step 6: dCDP => dCTP. ATP + dCDP <=> ADP + dCTP (R02326, EC 2.7.4.6). Catalysed by nucleoside-diphosphate kinase: NOX80_08595.
Step 7: New starting compound: UDP => dUDP. dUDP + Thioredoxin disulfide + H2O <=> Thioredoxin + UDP (R02018, EC 1.17.4.1). Catalysed by ribonucleoside-diphosphate reductase alpha chain: NOX80_05205, NOX80_16515; ribonucleoside-diphosphate reductase beta chain: NOX80_05200, NOX80_16510.
Step 8: dUDP => dUTP. ATP + dUDP <=> ADP + dUTP (R02331, EC 2.7.4.6). Catalysed by nucleoside-diphosphate kinase: NOX80_08595.

Guanine ribonucleotide degradation, GMP => Urate (module M00959, partly present)
Step 1: GMP => Guanosine. GMP + H2O <=> Guanosine + Orthophosphate (R01227, EC 3.1.3.5). Catalysed by 5'-nucleotidase: NOX80_17380; 5'/3'-nucleotidase: surE (NOX80_01185).
Step 2: Guanosine <=> Guanine. Guanosine + Orthophosphate <=> Guanine + alpha-D-Ribose 1-phosphate (R02147, EC 2.4.2.1). Catalysed by purine-nucleoside phosphorylase: NOX80_07950.
Step 3: Guanine => Xanthine. Reaction R01676. No gene is listed for this step.
Step 4: Xanthine => Urate. Reaction R02103 or R02107. No gene is listed for this step.

Further reactions
  IMP => Inosine. IMP + H2O <=> Inosine + Orthophosphate (R01126, EC 3.1.3.5). Catalysed by 5'-nucleotidase: NOX80_17380; 5'/3'-nucleotidase: surE.
  AMP => Adenosine. AMP + H2O <=> Adenosine + Orthophosphate (R00183, EC 3.1.3.5). Catalysed by 5'-nucleotidase: NOX80_17380; 5'/3'-nucleotidase: surE.
  Inosine <=> Hypoxanthine. Inosine + Orthophosphate <=> Hypoxanthine + alpha-D-Ribose 1-phosphate (R01863, EC 2.4.2.1). Catalysed by purine-nucleoside phosphorylase: NOX80_07950.
  D-Ribose 5-phosphate => 5-Phospho-alpha-D-ribose 1-diphosphate. ATP + D-Ribose 5-phosphate <=> AMP + 5-Phospho-alpha-D-ribose 1-diphosphate (R01049, EC 2.7.6.1). Catalysed by ribose-phosphate pyrophosphokinase: NOX80_05045, prs (NOX80_08460).
  1-(5'-Phosphoribosyl)-5-amino-4-imidazolecarboxamide <=> 5-Amino-4-imidazolecarboxyamide. 1-(5'-Phosphoribosyl)-5-amino-4-imidazolecarboxamide + Diphosphate <=> 5-Amino-4-imidazolecarboxyamide + 5-Phospho-alpha-D-ribose 1-diphosphate (R04378, EC 2.4.2.7). Catalysed by adenine phosphoribosyltransferase: NOX80_10080.
  Hypoxanthine => IMP. IMP + Diphosphate <=> Hypoxanthine + 5-Phospho-alpha-D-ribose 1-diphosphate (R01132, EC 2.4.2.8). Catalysed by hypoxanthine phosphoribosyltransferase: NOX80_06980.
  Adenine <=> Deoxyadenosine. Deoxyadenosine + Orthophosphate <=> Adenine + 2-Deoxy-D-ribose 1-phosphate (R02557, EC 2.4.2.1). Catalysed by purine-nucleoside phosphorylase: NOX80_07950.
  Deoxyadenosine => dAMP. ATP + Deoxyadenosine <=> ADP + dAMP (R02089, EC 2.7.1.76). Catalysed by deoxyadenosine/deoxycytidine kinase: NOX80_06290.
  dAMP <=> dADP. ATP + dAMP <=> ADP + dADP (R01547, EC 2.7.4.3). Catalysed by adenylate kinase: NOX80_06985.
  dAMP <=> Deoxyadenosine. dAMP + H2O <=> Deoxyadenosine + Orthophosphate (R02088, EC 3.1.3.5). Catalysed by 5'-nucleotidase: NOX80_17380; 5'/3'-nucleotidase: surE.
  Deoxyinosine <=> Hypoxanthine. Deoxyinosine + Orthophosphate <=> Hypoxanthine + 2-Deoxy-D-ribose 1-phosphate (R02748, EC 2.4.2.1). Catalysed by purine-nucleoside phosphorylase: NOX80_07950.
  AMP <=> Adenine. AMP + Diphosphate <=> Adenine + 5-Phospho-alpha-D-ribose 1-diphosphate (R00190, EC 2.4.2.7). Catalysed by adenine phosphoribosyltransferase: NOX80_10080.
  Adenosine <=> Adenine. Adenosine + Orthophosphate <=> Adenine + alpha-D-Ribose 1-phosphate (R01561, EC 2.4.2.1). Catalysed by purine-nucleoside phosphorylase: NOX80_07950.
  Xanthine => Xanthosine 5'-phosphate. Xanthosine 5'-phosphate + Diphosphate <=> Xanthine + 5-Phospho-alpha-D-ribose 1-diphosphate (R02142, EC 2.4.2.8). Catalysed by hypoxanthine phosphoribosyltransferase: NOX80_06980.
  Xanthosine 5'-phosphate => Xanthosine. Xanthosine 5'-phosphate + H2O <=> Xanthosine + Orthophosphate (R02719, EC 3.1.3.5). Catalysed by 5'-nucleotidase: NOX80_17380; 5'/3'-nucleotidase: surE.
  Xanthosine <=> Xanthine. Xanthosine + Orthophosphate <=> Xanthine + alpha-D-Ribose 1-phosphate (R02297, EC 2.4.2.1). Catalysed by purine-nucleoside phosphorylase: NOX80_07950.
  Guanine => GMP. GMP + Diphosphate <=> Guanine + 5-Phospho-alpha-D-ribose 1-diphosphate (R01229, EC 2.4.2.8). Catalysed by hypoxanthine phosphoribosyltransferase: NOX80_06980.
  dGTP => dGMP. dGTP + H2O <=> dGMP + Diphosphate (R01855, EC 3.6.1.-). Catalysed by XTP/dITP diphosphohydrolase: NOX80_16935.
  dGMP <=> Deoxyguanosine. dGMP + H2O <=> Deoxyguanosine + Orthophosphate (R01968, EC 3.1.3.5). Catalysed by 5'-nucleotidase: NOX80_17380; 5'/3'-nucleotidase: surE.
  dGMP <=> dGDP. ATP + dGMP <=> ADP + dGDP (R02090, EC 2.7.4.8). Catalysed by guanylate kinase: gmk.
  N6-Succino-2-amino-2'-deoxyadenylate => dZMP. N6-Succino-2-amino-2'-deoxyadenylate <=> dZMP + Fumarate (R12851, EC 4.3.2.2). Catalysed by adenylosuccinate lyase: purB.
  dZMP => dZDP. dZMP + ATP <=> dZDP + ADP (R12852, EC 2.7.4.8). Catalysed by guanylate kinase: gmk.
  dZDP => dZTP. dZDP + ATP <=> dZTP + ADP (R12853, EC 2.7.4.6). Catalysed by nucleoside-diphosphate kinase: NOX80_08595.
  Deoxyguanosine <=> Guanine. Deoxyguanosine + Orthophosphate <=> Guanine + 2-Deoxy-D-ribose 1-phosphate (R01969, EC 2.4.2.1). Catalysed by purine-nucleoside phosphorylase: NOX80_07950.
  dGTP => Deoxyguanosine. dGTP + H2O <=> Deoxyguanosine + Triphosphate (R01856, EC 3.1.5.1). Catalysed by dGTPase: NOX80_05215.
  GTP => Guanosine 3'-diphosphate 5'-triphosphate. ATP + GTP <=> AMP + Guanosine 3'-diphosphate 5'-triphosphate (R00429, EC 2.7.6.5). Catalysed by GTP diphosphokinase / guanosine-3',5'-bis(diphosphate) 3'-diphosphatase: NOX80_17960.
  Guanosine 3'-diphosphate 5'-triphosphate <=> Guanosine 3',5'-bis(diphosphate). Guanosine 3'-diphosphate 5'-triphosphate + H2O <=> Guanosine 3',5'-bis(diphosphate) + Orthophosphate (R03409, EC 3.6.1.11, 3.6.1.40). Catalysed by exopolyphosphatase / guanosine-5'-triphosphate,3'-diphosphate pyrophosphatase: NOX80_12795.
  Guanosine 3',5'-bis(diphosphate) <=> GDP. Guanosine 3',5'-bis(diphosphate) + H2O <=> GDP + Diphosphate (R00336, EC 3.1.7.2). Catalysed by GTP diphosphokinase / guanosine-3',5'-bis(diphosphate) 3'-diphosphatase: NOX80_17960.
  IDP <=> ITP. ATP + IDP <=> ADP + ITP (R00722, EC 2.7.4.6). Catalysed by nucleoside-diphosphate kinase: NOX80_08595.
  ITP => IMP. ITP + H2O <=> IMP + Diphosphate (R00720, EC 3.6.1.66). Catalysed by XTP/dITP diphosphohydrolase: NOX80_16935.
  alpha-D-Ribose 1-phosphate <=> D-Ribose 5-phosphate (R01057, EC 5.4.2.2). Catalysed by phosphoglucomutase: NOX80_18165.
  XTP => Xanthosine 5'-phosphate. XTP + H2O <=> Xanthosine 5'-phosphate + Diphosphate (R02720, EC 3.6.1.66). Catalysed by XTP/dITP diphosphohydrolase: NOX80_16935.
  dIDP <=> dITP. ATP + dIDP <=> ADP + dITP (R03530, EC 2.7.4.6). Catalysed by nucleoside-diphosphate kinase: NOX80_08595.
  dITP => 2'-Deoxyinosine 5'-phosphate. dITP + H2O <=> 2'-Deoxyinosine 5'-phosphate + Diphosphate (R03531, EC 3.6.1.66). Catalysed by XTP/dITP diphosphohydrolase: NOX80_16935.
  3'-AMP => Adenosine. 3'-AMP + H2O <=> Adenosine + Orthophosphate (R01562, EC 3.1.3.6). Catalysed by 5'/3'-nucleotidase: surE.
  Guanosine 3'-phosphate => Guanosine. Guanosine 3'-phosphate + H2O <=> Guanosine + Orthophosphate (R02148, EC 3.1.3.6). Catalysed by 5'/3'-nucleotidase: surE.
  Sulfate => Adenylyl sulfate. ATP + Sulfate <=> Diphosphate + Adenylyl sulfate (R00529, EC 2.7.7.4). Catalysed by sulfate adenylyltransferase subunit 1: NOX80_11420; sulfate adenylyltransferase subunit 2: NOX80_11415.

Modules complete in this genome
  De novo purine biosynthesis, PRPP + glutamine => IMP (M00048)
  Adenine ribonucleotide biosynthesis, IMP => ADP,ATP (M00049)
  Guanine ribonucleotide biosynthesis, IMP => GDP,GTP (M00050)
  Deoxyribonucleotide biosynthesis, ADP/GDP/CDP/UDP => dATP/dGTP/dCTP/dUTP (M00053)
  PRPP biosynthesis, ribose-5P => PRPP (M00005)
